RNA processing > pre-mRNA splicing > spliceosome assembly and disassembly > Intron-Lariat Spliceosome (ILS) complex > component ILP1
Medicago truncatula, MapMan bin assignment (PLAZA 5.0)

Identifier: 16.2.7.3.1
Parent bin: RNA processing > pre-mRNA splicing > spliceosome assembly and disassembly > Intron-Lariat Spliceosome (ILS) complex

Genes assigned to this bin (1):
- Medtr5g007520
